Regulon: L484_014457 targets
Species: Morus notabilis
Database: PlantRegMap
Method: promoter motif matches that lie in conserved elements or pass the FunTFBS conservation filter

Targets with a functional binding site (FunTFBS) (485):
Flavin-containing hypothetical L484_000706 L484_001213 L484_001239 L484_001257 L484_001336 L484_001538 L484_001547 L484_001609 L484_001658 L484_001659 L484_001677 L484_001690 L484_001692 L484_001846 L484_001920 L484_001931 L484_001949 L484_002004 L484_002164 L484_002336 L484_002337 L484_002404 L484_002415
L484_002424 L484_002467 L484_002471 L484_002504 L484_002542 L484_002543 L484_002636 L484_002642 L484_002651 L484_002723 L484_002755 L484_002835 L484_002854 L484_002856 L484_002888 L484_002904 L484_002931 L484_003042 L484_003045 L484_003102 L484_003142 L484_003175 L484_003212 L484_003374 L484_003462
L484_003557 L484_003679 L484_003680 L484_003684 L484_003698 L484_003723 L484_003965 L484_003974 L484_004123 L484_004138 L484_004149 L484_004313 L484_004371 L484_004381 L484_004422 L484_004426 L484_004460 L484_004522 L484_004544 L484_004546 L484_004618 L484_004652 L484_004916 L484_004984 L484_005036
L484_005145 L484_005169 L484_005207 L484_005208 L484_005210 L484_005280 L484_005354 L484_005470 L484_005478 L484_005537 L484_005557 L484_005636 L484_005684 L484_005698 L484_005732 L484_005776 L484_005799 L484_005927 L484_006064 L484_006097 L484_006493 L484_006541 L484_006598 L484_006624 L484_006626
L484_006627 L484_006669 L484_006688 L484_006755 L484_006999 L484_007073 L484_007175 L484_007187 L484_007211 L484_007218 L484_007222 L484_007231 L484_007272 L484_007306 L484_007335 L484_007340 L484_007459 L484_007651 L484_007653 L484_007729 L484_007752 L484_007911 L484_007994 L484_008028 L484_008033
L484_008161 L484_008236 L484_008260 L484_008295 L484_008331 L484_008346 L484_008382 L484_008413 L484_008462 L484_008582 L484_008795 L484_008807 L484_008845 L484_008927 L484_008954 L484_009019 L484_009030 L484_009089 L484_009090 L484_009109 L484_009127 L484_009131 L484_009133 L484_009177 L484_009393
L484_009413 L484_009555 L484_009567 L484_009621 L484_009682 L484_009763 L484_009820 L484_009822 L484_009825 L484_009836 L484_010024 L484_010037 L484_010053 L484_010089 L484_010142 L484_010253 L484_010287 L484_010318 L484_010352 L484_010393 L484_010403 L484_010430 L484_010508 L484_010540 L484_010756
L484_010858 L484_010898 L484_011016 L484_011064 L484_011134 L484_011151 L484_011217 L484_011267 L484_011268 L484_011494 L484_011505 L484_011562 L484_011565 L484_011567 L484_011722 L484_011723 L484_011839 L484_011901 L484_012016 L484_012099 L484_012199 L484_012229 L484_012343 L484_012390 L484_012473
L484_012565 L484_012583 L484_012926 L484_012934 L484_012944 L484_012962 L484_012967 L484_013016 L484_013042 L484_013120 L484_013139 L484_013156 L484_013181 L484_013300 L484_013324 L484_013350 L484_013377 L484_013452 L484_013461 L484_013607 L484_013608 L484_013705 L484_013774 L484_013775 L484_013879
L484_013908 L484_013956 L484_014057 L484_014123 L484_014344 L484_014377 L484_014445 L484_014620 L484_014748 L484_014778 L484_014803 L484_014910 L484_015083 L484_015084 L484_015099 L484_015149 L484_015178 L484_015321 L484_015366 L484_015420 L484_015449 L484_015489 L484_015517 L484_015681 L484_015715
L484_015806 L484_015811 L484_015814 L484_015839 L484_015840 L484_015864 L484_015951 L484_015984 L484_016022 L484_016034 L484_016236 L484_016256 L484_016311 L484_016362 L484_016431 L484_016432 L484_016433 L484_016451 L484_016477 L484_016525 L484_016594 L484_016636 L484_016668 L484_016819 L484_016820
L484_016837 L484_016931 L484_016955 L484_016958 L484_017078 L484_017081 L484_017084 L484_017085 L484_017116 L484_017176 L484_017191 L484_017205 L484_017230 L484_017264 L484_017268 L484_017320 L484_017377 L484_017406 L484_017463 L484_017478 L484_017580 L484_017767 L484_017833 L484_017885 L484_017970
L484_018032 L484_018150 L484_018221 L484_018257 L484_018273 L484_018297 L484_018370 L484_018405 L484_018444 L484_018499 L484_018625 L484_018687 L484_018723 L484_018765 L484_018773 L484_018812 L484_018886 L484_018887 L484_018976 L484_018982 L484_018996 L484_019027 L484_019227 L484_019247 L484_019319
L484_019348 L484_019437 L484_019521 L484_019532 L484_019613 L484_019630 L484_019631 L484_019700 L484_019751 L484_019779 L484_019788 L484_019792 L484_019861 L484_019866 L484_019946 L484_020006 L484_020066 L484_020151 L484_020152 L484_020222 L484_020287 L484_020372 L484_020415 L484_020422 L484_020440
L484_020442 L484_020454 L484_020465 L484_020469 L484_020480 L484_020602 L484_020636 L484_020732 L484_020763 L484_020923 L484_020953 L484_020997 L484_021000 L484_021067 L484_021121 L484_021179 L484_021189 L484_021292 L484_021311 L484_021365 L484_021401 L484_021576 L484_021708 L484_021776 L484_021809
L484_021840 L484_021955 L484_021959 L484_021962 L484_022062 L484_022156 L484_022164 L484_022171 L484_022198 L484_022206 L484_022402 L484_022414 L484_022453 L484_022583 L484_022585 L484_022621 L484_022750 L484_022772 L484_022799 L484_022926 L484_022964 L484_022971 L484_023141 L484_023149 L484_023168
L484_023214 L484_023456 L484_023500 L484_023516 L484_023545 L484_023603 L484_023686 L484_023932 L484_023985 L484_024067 L484_024122 L484_024146 L484_024151 L484_024230 L484_024240 L484_024336 L484_024401 L484_024452 L484_024469 L484_024539 L484_024646 L484_024734 L484_024741 L484_024827 L484_024828
L484_024878 L484_024883 L484_024944 L484_024977 L484_025004 L484_025013 L484_025449 L484_025477 L484_025693 L484_025737 L484_025755 L484_025773 L484_025794 L484_025829 L484_025836 L484_025893 L484_025942 L484_026061 L484_026062 L484_026198 L484_026285 L484_026334 L484_026341 L484_026409 L484_026523
L484_026526 L484_026545 L484_026593 L484_026624 L484_026627 L484_026802 L484_026808 L484_026846 L484_026887 L484_027001 L484_027012 L484_027028 L484_027065 L484_027097 L484_027254 L484_027269 L484_027299 L484_027321 L484_027334 L484_027350 L484_027404 L484_027440 L484_027450 L484_027457 L484_027524
L484_027679 L484_027767 L484_027790 L484_027813 L484_027833 L484_027905 L484_027928 L484_028086 Protein Receptor-like

Targets with a motif in a conserved element (1614):
L484_012188, L484_001631, L484_012559, L484_014055, L484_011607, L484_005973, L484_020632, L484_008252, L484_018078, L484_016090, L484_011695, L484_007823, L484_002986, L484_008327, L484_011929, L484_003449, L484_016498, L484_011655, L484_004643, L484_015458, L484_011693, L484_020934, L484_012159, L484_006506, L484_017560,
L484_025580, L484_005541, L484_003458, L484_016064, L484_020148, L484_005425, L484_019179, L484_006579, L484_008670, L484_014451, L484_004927, L484_015209, L484_003495, L484_012408, L484_010886, L484_016952, L484_021956, L484_026821, L484_009418, L484_017420, L484_000687, L484_002049, L484_019446, L484_012236, L484_021107,
L484_005027, L484_005540, L484_027716, L484_002390, L484_023318, L484_027845, L484_027637, L484_009430, L484_013448, L484_007477, L484_001181, L484_014555, L484_011280, L484_018712, L484_005941, L484_020347, L484_013749, L484_022123, L484_014395, L484_002226, L484_014307, L484_021256, L484_005137, L484_013163, L484_015955,
L484_009041, L484_013190, L484_019211, L484_005506, L484_009243, L484_007440, L484_022324, L484_002465, L484_027074, L484_023987, L484_009984, L484_027714, L484_017513, L484_026255, L484_007012, L484_014460, L484_022596, L484_015334, L484_018677, L484_025811, L484_014304, L484_008936, L484_016312, L484_006950, L484_011019,
L484_015055, L484_020412, L484_009255, L484_003036, L484_011989, L484_021143, L484_005504, L484_025665, L484_016527, L484_022355, L484_015151, L484_007922, L484_024166, L484_023313, L484_022539, L484_009083, L484_019165, L484_019503, L484_004264, L484_010231, L484_010568, L484_008293, L484_027366, L484_009960, L484_021645,
L484_023937, L484_016618, L484_023267, L484_010853, L484_011845, L484_024395, L484_018454, L484_002208, L484_022693, L484_027588, L484_016936, L484_015078, L484_005995, L484_025917, L484_020265, L484_021474, L484_023205, L484_019159, L484_001951, L484_004738, L484_023790, L484_021853, L484_013949, L484_020171, L484_012524,
L484_007698, L484_009560, L484_027852, L484_006911, L484_012248, L484_011815, L484_018616, L484_001165, L484_022051, L484_007784, L484_018096, L484_023952, L484_002855, L484_002194, L484_007238, L484_025690, L484_002350, L484_007411, L484_022183, L484_015406, L484_018490, L484_003174, L484_026280, L484_020853, L484_006651,
L484_010687, L484_020276, L484_012237, L484_001894, L484_028050, L484_004162, L484_021923, L484_003317, L484_006813, L484_025637, L484_015943, L484_008938, L484_025591, L484_015170, L484_010782, L484_008056, L484_001851, L484_018772, L484_027039, L484_009941, L484_001722, L484_009900, L484_017874, L484_015058, L484_005874,
L484_019772, L484_022279, L484_001199, L484_005236, L484_004896, L484_020331, L484_006389, L484_011275, L484_007504, L484_007277, L484_015572, L484_012239, L484_006996, L484_019870, L484_002222, L484_010401, L484_006603, L484_022255, L484_004823, L484_023927, L484_007868, L484_023229, L484_016180, L484_023584, L484_018127,
L484_017862, L484_002401, L484_026030, L484_026367, L484_012054, L484_021504, L484_017853, L484_025294, L484_018673, L484_010979, L484_009174, L484_001977, L484_025883, L484_010419, L484_013570, L484_023204, L484_009800, L484_003440, L484_010965, L484_002746, L484_009388, L484_027603, L484_003854, L484_016737, L484_021134,
L484_002756, L484_016524, L484_027495, L484_014211, L484_024632, L484_024190, L484_017259, L484_027933, L484_008004, L484_027084, L484_025860, L484_006189, L484_025526, L484_022107, L484_017092, L484_016447, L484_020322, L484_015153, L484_007436, L484_020144, L484_011625, L484_024972, L484_018360, L484_020225, L484_009132,
L484_020280, L484_012280, L484_024714, L484_001569, L484_005082, L484_024869, L484_002600, L484_026694, L484_010791, L484_002741, L484_013371, L484_006505, L484_018651, L484_001627, L484_004281, L484_025759, L484_004090, L484_013868, L484_018019, L484_013630, L484_003255, L484_002924, L484_010922, L484_020418, L484_014164,
L484_023348, L484_006986, L484_018684, L484_002285, L484_015070, L484_004325, L484_007719, L484_002046, L484_005381, L484_014403, L484_012551, L484_000930, L484_020766, L484_015907, L484_022980, L484_016376, L484_004347, L484_022033, L484_010945, L484_013252, L484_024076, L484_005641, L484_021821, L484_009661, L484_012619,
L484_009610, L484_022514, L484_009974, L484_018305, L484_022841, L484_019066, L484_009396, L484_026875, L484_025706, L484_003360, L484_003564, L484_016762, L484_027470, L484_027471, L484_012243, L484_002280, L484_027773, L484_009624, L484_014583, L484_003806, L484_007993, L484_025203, L484_023033, L484_024998, L484_019591,
L484_017712, L484_010059, L484_025548, L484_008699, L484_013017, L484_009010, L484_017132, L484_008628, L484_021397, L484_005552, L484_017467, L484_023250, L484_014029, L484_023830, L484_017019, L484_004547, L484_025404, L484_018618, L484_024957, L484_001164, L484_010390, L484_026094, L484_017067, L484_003929, L484_018485,
L484_027548, L484_024887, L484_005308, L484_002857, L484_021123, L484_003438, L484_005707, L484_019652, L484_014879, L484_015373, L484_003960, L484_008921, L484_014470, L484_016303, L484_010091, L484_027423, L484_016535, L484_010001, L484_026058, L484_005888, L484_006152, L484_005914, L484_024507, L484_017466, L484_023218,
L484_008827, L484_010711, L484_009191, L484_027260, L484_007334, L484_012143, L484_018786, L484_001946, L484_018683, L484_020016, L484_001994, L484_005309, L484_018262, L484_018647, L484_002681, L484_006744, L484_012646, L484_012281, L484_021557, L484_006851, L484_017530, L484_006610, L484_015341, L484_008119, L484_010275,
L484_016259, L484_012799, L484_008714, L484_011194, L484_019150, L484_017358, L484_015351, L484_023877, L484_017135, L484_015203, L484_011339, L484_024743, L484_023472, L484_024170, L484_000727, L484_002469, L484_021289, L484_015873, L484_022184, L484_004971, L484_025292, L484_003276, L484_016307, L484_021702, L484_007950,
L484_015442, L484_007852, L484_024657, L484_006584, L484_011481, L484_011891, L484_023452, L484_024511, L484_007908, L484_011546, L484_027438, L484_027821, L484_011069, L484_024430, L484_012829, L484_017445, L484_017710, L484_018988, L484_009666, L484_019967, L484_009440, L484_006091, L484_019942, L484_001353, L484_016094,
L484_019402, L484_021009, L484_014033, L484_006832, L484_024378, L484_008420, L484_007677, L484_018097, L484_023577, L484_008746, L484_019004, L484_005444, L484_017655, L484_010958, L484_027389, L484_005259, L484_008025, L484_007649, L484_006752, L484_000651, L484_009777, L484_024534, L484_020730, L484_004443, L484_014487,
L484_004092, L484_001758, L484_016475, L484_027785, L484_013586, L484_024447, L484_024766, L484_022857, L484_002386, L484_006546, L484_002751, L484_004509, L484_016292, L484_018664, L484_003412, L484_008115, L484_007352, L484_026240, L484_027954, L484_014490, L484_009438, L484_012932, L484_021255, L484_011803, L484_028036,
L484_007063, L484_014991, L484_018223, L484_026570, L484_014584, L484_003327, L484_016128, L484_001892, L484_012180, L484_014942, L484_024095, L484_023210, L484_012527, L484_023376, L484_006164, L484_008742, L484_024767, L484_013426, L484_005321, L484_023981, L484_024082, L484_004145, L484_003384, L484_005514, L484_009978,
L484_014499, L484_009989, L484_018429, L484_008675, L484_009272, L484_003976, L484_011098, L484_013620, L484_026993, L484_002590, L484_022968, L484_022837, L484_020930, L484_009749, L484_021302, L484_018210, L484_012116, L484_007194, L484_005761, L484_023926, L484_007682, L484_019584, L484_001935, L484_006138, L484_023056,
L484_022372, L484_027108, L484_003461, L484_021682, L484_013462, L484_027598, L484_017608, L484_016561, L484_006153, L484_026614, L484_013363, L484_020155, L484_013786, L484_020353, L484_010969, L484_024467, L484_000834, L484_016411, L484_025036, L484_005931, L484_007210, L484_003569, L484_020413, L484_005297, L484_015758,
L484_021276, L484_022075, L484_025171, L484_001222, L484_024209, L484_008626, L484_009552, L484_005965, L484_004349, L484_016965, L484_016838, L484_027433, L484_022447, L484_023588, L484_026568, L484_007535, L484_017947, L484_016283, L484_007123, L484_007738, L484_015827, L484_024613, L484_010370, L484_018791, L484_007559,
L484_008386, L484_005567, L484_021209, L484_013919, L484_004976, L484_006790, L484_002253, L484_002891, L484_026088, L484_021852, L484_017805, L484_025884, L484_024496, L484_018810, L484_002815, L484_007573, L484_003064, L484_014002, L484_015854, L484_017387, L484_005764, L484_008063, L484_011894, L484_019979, L484_007088,
L484_011293, L484_021140, L484_026672, L484_015776, L484_011326, L484_014183, L484_011952, L484_001847, L484_022445, L484_017626, L484_003403, L484_026793, L484_017266, L484_021133, L484_013680, L484_022035, L484_018172, L484_025582, L484_009877, L484_013784, L484_010198, L484_008798, L484_013106, L484_026309, L484_019841,
L484_013994, L484_002704, L484_022323, L484_003818, L484_007815, L484_006490, L484_013757, L484_019749, L484_008001, L484_002800, L484_007645, L484_002379, L484_007376, L484_026006, L484_008221, L484_007826, L484_015318, L484_022334, L484_022475, L484_023950, L484_017239, L484_026069, L484_014223, L484_012708, L484_002597,
L484_010330, L484_006170, L484_019785, L484_024051, L484_027750, L484_005063, L484_016716, L484_005975, L484_000786, L484_009011, L484_023171, L484_004891, L484_014111, L484_026909, L484_024124, L484_017844, L484_010996, L484_001001, L484_025277, L484_014375, L484_023158, L484_006738, L484_009474, L484_022327, L484_015613,
L484_004348, L484_005058, L484_005794, L484_016508, L484_015154, L484_013228, L484_004350, L484_002064, L484_009780, L484_020523, L484_010155, L484_020804, L484_005202, L484_014809, L484_012470, L484_000662, L484_003010, L484_002407, L484_013418, L484_003213, L484_021420, L484_018819, L484_004230, L484_002015, L484_006847,
L484_001678, L484_026483, L484_027640, L484_014940, L484_005913, L484_024696, L484_018842, L484_009305, L484_013857, L484_024213, L484_024058, L484_020377, L484_021675, L484_017068, L484_027735, L484_012336, L484_005706, L484_026632, L484_021699, L484_005805, L484_001086, L484_002890, L484_005241, L484_014591, L484_019633,
L484_027628, L484_013717, L484_011969, L484_018997, L484_017879, L484_015067, L484_022328, L484_012766, L484_014182, L484_021653, L484_019940, L484_012912, L484_024157, L484_024074, L484_014814, L484_020303, L484_001866, L484_024805, L484_004326, L484_003377, L484_019398, L484_011848, L484_017060, L484_016894, L484_015942,
L484_010511, L484_008939, L484_027274, L484_005503, L484_007315, L484_020215, L484_007153, L484_023640, L484_004946, L484_011311, L484_018796, L484_006875, L484_027221, L484_021585, L484_008875, L484_025815, L484_007532, L484_012415, L484_010340, L484_027798, L484_018985, L484_025132, L484_022880, L484_024952, L484_009729,
L484_005671, L484_003707, L484_023352, L484_016314, L484_022827, L484_013829, L484_003090, L484_019225, L484_006401, L484_027132, L484_008829, L484_015117, L484_018101, L484_013388, L484_001909, L484_011054, L484_010972, L484_025916, L484_019894, L484_018581, L484_004425, L484_017368, L484_008165, L484_015038, L484_001456,
L484_013654, L484_020019, L484_021854, L484_027473, L484_015046, L484_004465, L484_016526, L484_005350, L484_017858, L484_001933, L484_008100, L484_009034, L484_002311, L484_007843, L484_010787, L484_026530, L484_022211, L484_002579, L484_022934, L484_006686, L484_007531, L484_027978, L484_019523, L484_011066, L484_001890,
L484_017657, L484_006297, L484_009210, L484_004131, L484_015950, L484_003809, L484_012555, L484_002499, L484_026183, L484_025246, L484_016722, L484_010181, L484_021976, L484_007678, L484_025832, L484_010774, L484_019855, L484_010420, L484_016680, L484_002999, L484_016278, L484_009214, L484_021491, L484_010396, L484_017393,
L484_013511, L484_014612, L484_014288, L484_008068, L484_005583, L484_023437, L484_004986, L484_001643, L484_018077, L484_019029, L484_003402, L484_009734, L484_019668, L484_025421, L484_015310, L484_011236, L484_016499, L484_007030, L484_025831, L484_008658, L484_007188, L484_023518, L484_024399, L484_024916, L484_014547,
L484_011150, L484_004655, L484_007880, L484_010852, L484_025603, L484_007083, L484_009816, L484_004852, L484_018173, L484_005229, L484_026038, L484_013083, L484_027537, L484_026272, L484_022319, L484_019274, L484_022567, L484_020594, L484_014826, L484_002221, L484_008792, L484_003275, L484_017202, L484_013235, L484_019003,
L484_006962, L484_005120, L484_006623, L484_001497, L484_022742, L484_008908, L484_008227, L484_017693, L484_019288, L484_011018, L484_024175, L484_004617, L484_026252, L484_021796, L484_004193, L484_018619, L484_020376, L484_004859, L484_006102, L484_026903, L484_001721, L484_025029, L484_020675, L484_023575, L484_025476,
L484_018526, L484_008011, L484_001906, L484_010947, L484_016774, L484_023685, L484_008508, L484_023314, L484_012662, L484_019980, L484_018424, L484_009964, L484_005836, L484_026673, L484_024374, L484_000774, L484_024027, L484_008907, L484_025694, L484_028048, L484_008304, L484_027417, L484_023562, L484_006217, L484_005632,
L484_027203, L484_023493, L484_022506, L484_004220, L484_027023, L484_016019, L484_005099, L484_005558, L484_018228, L484_019859, L484_020375, L484_006906, L484_023142, L484_012041, L484_023333, L484_004660, L484_013678, L484_025225, L484_024314, L484_003718, L484_013751, L484_023279, L484_006090, L484_005849, L484_007712,
L484_012250, L484_024084, L484_004857, L484_002027, L484_018689, L484_027531, L484_001630, L484_006237, L484_002744, L484_003616, L484_011814, L484_015129, L484_024986, L484_002185, L484_025754, L484_022548, L484_026986, L484_007204, L484_025771, L484_027136, L484_011828, L484_019637, L484_023440, L484_021797, L484_014834,
L484_010834, L484_003821, L484_024781, L484_013984, L484_021950, L484_026278, L484_024256, L484_027123, L484_007702, L484_001863, L484_003674, L484_012249, L484_026287, L484_011635, L484_015370, L484_005392, L484_022832, L484_016282, L484_003740, L484_001457, L484_019981, L484_014870, L484_008990, L484_014772, L484_002277,
CDPK-related, L484_025845, L484_007661, L484_007872, L484_024630, L484_024979, L484_011660, L484_026563, L484_017617, L484_000914, L484_014958, L484_012086, L484_027711, L484_023349, L484_012543, L484_026328, L484_007065, L484_019502, L484_023393, L484_013497, L484_009963, L484_006047, L484_019213, L484_002274, L484_006845,
L484_011736, L484_004893, L484_003258, L484_027824, L484_013172, L484_011265, L484_001883, L484_008370, L484_026571, L484_027251, L484_015413, L484_018830, L484_013683, L484_014752, L484_019907, L484_013005, L484_017058, L484_012197, L484_026284, L484_002343, L484_027140, L484_016916, L484_019554, L484_007685, L484_009966,
L484_009129, L484_019172, L484_008728, L484_017768, L484_014463, L484_012873, L484_021473, L484_007939, L484_027170, L484_006785, L484_023370, L484_011734, L484_003956, L484_015142, L484_027086, L484_020731, L484_000808, L484_001229, L484_026671, L484_005893, L484_006707, L484_010245, L484_019705, L484_019696, L484_006666,
L484_023925, L484_010513, L484_017765, L484_021279, L484_026040, L484_002327, L484_007538, L484_018365, L484_015324, L484_011320, L484_017418, L484_000818, L484_008460, L484_026418, L484_014444, L484_017075, L484_007351, L484_007235, L484_007762, L484_012118, L484_008500, L484_000879, L484_019576, L484_018031, L484_000940,
L484_020645, L484_026847, L484_017443, L484_003201, L484_010166, L484_024470, L484_017721, L484_005286, L484_007790, L484_026410, L484_023469, L484_018041, L484_008863, L484_014983, L484_028074, L484_018979, L484_002929, L484_014446, L484_017611, L484_025173, L484_002225, L484_001632, L484_013051, L484_026917, L484_009357,
L484_018334, L484_017128, L484_026646, L484_028100, L484_015045, L484_025601, L484_027000, L484_026398, L484_009375, L484_005539, L484_020711, L484_025544, L484_017613, L484_004034, L484_018844, L484_017764, L484_002240, L484_020045, L484_026619, L484_004675, L484_001651, L484_025074, L484_017152, L484_017189, L484_009562,
L484_015387, L484_006667, L484_010357, L484_005266, L484_021182, L484_015295, L484_001636, L484_022090, L484_022681, L484_022363, L484_012432, L484_016549, L484_027713, L484_012232, L484_015485, L484_010521, L484_003734, L484_019421, L484_003399, L484_010018, L484_006943, L484_021893, L484_024476, L484_020188, L484_004828,
L484_001081, L484_024454, L484_010125, L484_025758, L484_007995, L484_007038, L484_014354, L484_007470, L484_026456, L484_017491, L484_023880, L484_012452, L484_020507, L484_002260, L484_001930, L484_007491, L484_001967, L484_003661, L484_005272, L484_007673, L484_020517, L484_013871, L484_013291, L484_014621, L484_023563,
L484_012870, L484_003121, L484_013730, L484_007706, L484_025313, Hydroxycinnamoyl-Coenzyme, L484_020133, L484_005164, L484_007467, L484_014837, L484_005972, L484_008895, L484_008241, L484_027166, L484_005563, L484_020302, L484_025585, L484_012479, L484_022933, L484_026709, L484_006495, L484_015010, L484_003617, L484_026700, L484_010102,
L484_007721, L484_023385, L484_002689, L484_016360, L484_012892, L484_011592, L484_014930, L484_007196, L484_006301, L484_017271, L484_026079, L484_016413, L484_021989, L484_026110, L484_011774, L484_006499, L484_002688, L484_001159, L484_013464, L484_005213, L484_020410, L484_013420, L484_014213, L484_001268, L484_005290,
L484_019050, L484_014185, L484_003536, L484_003915, L484_011669, L484_025870, L484_022270, L484_005637, L484_018227, L484_025092, L484_008997, L484_002922, L484_020252, L484_025288, L484_002292, L484_012274, L484_006055, L484_009130, L484_026291, L484_027494, L484_013126, L484_026393, L484_002418, L484_024647, L484_016588,
L484_013369, L484_025789, L484_027826, L484_015830, L484_014314, L484_015377, L484_003670, L484_005633, L484_021065, L484_006406, L484_004515, L484_002728, L484_026380, Uncharacterized, L484_007836, L484_011402, L484_002052, L484_008457, L484_027276, L484_023907, L484_005773, L484_022224, L484_004995, L484_021459, L484_009954,
L484_012880, L484_027435, L484_007215, L484_007182, L484_012103, L484_011742, L484_007381, L484_008140, L484_019182, L484_014494, L484_011325, L484_014104, L484_013245, L484_020631, L484_021707, L484_022897, L484_006696, L484_022460, L484_006169, L484_009209, L484_005162, L484_003849, L484_015486, L484_008689, L484_005608,
L484_000744, L484_022467, L484_014607, L484_002193, L484_014447, L484_019645, L484_026988, L484_013308, L484_011081, L484_011186, L484_011809, L484_005900, L484_007197, L484_011050, L484_001912, L484_020057, L484_009443, L484_023264, L484_024922, L484_009038, L484_012083, L484_001777, L484_021961, L484_013778, L484_013248,
L484_005722, L484_009668, L484_007435, L484_003143, L484_006372, L484_013085, L484_010904, L484_008264, L484_020223, L484_000769, L484_002791, L484_007021, L484_002449, L484_021568, L484_019588, L484_015699, L484_019017, L484_018020, L484_012914, L484_017512, L484_024844, L484_010416, L484_007037, L484_007909, L484_024391,
L484_024569, L484_005136, L484_005666, L484_018100, L484_003011, L484_024297, L484_018520, L484_009625, L484_025629, L484_021533, L484_017016, L484_001731, L484_003451, L484_016301, L484_024784, L484_005735, L484_007346, L484_022768, L484_017248, L484_027658, L484_014611, L484_003747, L484_027709, L484_018836, L484_009600,
L484_016695, L484_024405, L484_015342, L484_014515, L484_011512, L484_018832, L484_025429, L484_023896, L484_011888, L484_024837, L484_017847, L484_019767, L484_015003, L484_020515, L484_009405, L484_005098, L484_001746, L484_005617, L484_027235, L484_007590, L484_004599, L484_013957, L484_024768, L484_023721, L484_018464,
L484_009294, L484_002881, L484_013926, L484_001755, L484_024010, L484_009404, L484_015072, L484_010813, L484_011672, L484_002382, L484_025367, L484_015780, L484_006441, L484_010563, L484_017766, L484_011071, L484_009266, L484_025079, L484_007492, L484_009892, L484_009380, L484_003379, L484_010673, L484_022747, L484_010365,
L484_005080, L484_018025, L484_017351, L484_015706, L484_023862, L484_025732, L484_006908, L484_005516, L484_019231, L484_020536, L484_019413, L484_003823, L484_013404, L484_016026, L484_024460, L484_020391, L484_010820, L484_013954, L484_023672, L484_009288, L484_015102, L484_023980, L484_020516, L484_013720, L484_023769,
L484_026270, L484_020609, L484_008583, L484_026725, L484_014544, L484_005386, L484_003329, L484_022459, L484_026018, L484_020974, L484_010345, L484_025057, L484_007930, L484_017976, L484_004664, L484_019849, L484_008224, L484_013138, L484_026638, L484_007339, L484_027670, L484_005515, L484_022938, L484_015294, L484_021724,
L484_024742, L484_018928, L484_010745, L484_000827, L484_006014, L484_026870, L484_019040, L484_020555, L484_001066, L484_008362, L484_002619, L484_003738, L484_005807, L484_007475, L484_000848, L484_002396, L484_017233, L484_027965, L484_020163, L484_011199, L484_026653, L484_018237, L484_008517, L484_016903, L484_006706,
L484_004826, L484_013367, L484_011664, L484_004124, L484_012841, L484_007156, L484_011276, L484_017551, L484_015229, Aquaporin, L484_018259, L484_008725, L484_024980, L484_022436
